Pathway: Bacterial chemotaxis - Mycobacterium mantenii
KEGG pathway mman02030
Organism: Mycobacterium mantenii (Prokaryotes > Bacteria > Actinomycetota > Mycobacterium)
Projected from a reference pathway through KEGG orthologs, so not all of it need apply to this organism.
Class: Cellular Processes > Cell motility

## Genes
- cheB (MMAN_55920): chemotaxis protein CheB [K03412; EC 3.1.1.61, 3.5.1.44]
- MMAN_55950: hypothetical protein [K03412; EC 3.1.1.61, 3.5.1.44]
- cheR (MMAN_55940): chemotaxis protein CheR [K00575, K13924; EC 2.1.1.80, 2.1.1.80, 3.1.1.61]
